# Nucleotide excision repair - Proteus penneri
KEGG pathway ppee03420
Organism: Proteus penneri (Prokaryotes > Bacteria > Enterobacteria > Proteus)
Projected from a reference pathway through KEGG orthologs, so not all of it need apply to this organism.
Only part of this genome's gene assignments is listed here.
Class: Genetic Information Processing > Replication and repair

[Genes]
ligA (I6G31_15315): NAD-dependent DNA ligase LigA [K01972; EC 6.5.1.2]
polA (I6G31_10970): DNA polymerase I [K02335; EC 2.7.7.7]
I6G31_02490: ATP-dependent helicase [K03657; EC 5.6.2.4]
uvrD (I6G31_08275): DNA helicase II [K03657; EC 5.6.2.4]
uvrA (I6G31_11390): excinuclease ABC subunit A [K03701]
uvrB (I6G31_04045): excinuclease ABC subunit B [K03702]
uvrC (I6G31_17260): excinuclease ABC subunit C [K03703]
mfd (I6G31_02785): transcription-repair coupling factor [K03723; EC 5.6.2.4]
